Clusters of the STRING functional association network
Organism: [Clostridium] scindens ATCC 35704

Mixed, incl. Immunoglobulin-like fold, and Signal: EDS06070.1, EDS06071.1, EDS06072.1, EDS06073.1, EDS06074.1, EDS06075.1
Mixed, incl. RNA-directed DNA polymerase activity, and Helix-turn-helix domain: EDS07406.1, EDS07407.1, EDS07408.1, EDS07409.1, EDS07410.1, EDS07411.1, EDS07413.1, EDS07414.1, EDS07415.1, EDS06339.1, ltrA_1, EDS05588.1, ltrA-2, EDS05591.1
Mixed, incl. RNA-directed DNA polymerase: EDS07406.1, EDS07407.1, EDS07408.1, EDS07409.1, EDS07410.1
Type II intron maturase, and Helix-turn-helix domain: EDS06339.1, ltrA_1, EDS05588.1, ltrA-2, EDS05591.1
Mostly uncharacterized, incl. Toxin-antitoxin complex, and N-acyltransferase activity: EDS07416.1, EDS07417.1, EDS07418.1, EDS07419.1, EDS07420.1, EDS07421.1, EDS07422.1, GpmA, EDS07424.1, EDS07425.1, EDS07426.1, EDS07427.1, YvbK_1, queG, EDS07027.1, yafQ, EDS06783.1, EDS06784.1, EDS06785.1, flr_1, EDS06787.1, EDS06788.1, EDS06789.1, EDS06790.1, EDS06791.1, EDS06792.1, EDS06793.1, EDS06794.1, EDS06693.1, EDS06699.1, EDS06700.1, EDS06701.1, YbhF, phoP_1, resE_3, EDS05906.1, EDS05907.1, EDS05544.1, EDS05545.1, EDS05546.1, EDS05547.1, EDS05548.1, EDS05550.1, EDS05551.1, dinJ, EDS05496.1
Mixed, incl. Toxin-antitoxin complex, and N-acyltransferase activity: EDS07416.1, EDS07417.1, EDS07418.1, EDS07419.1, EDS07420.1, EDS07421.1, EDS07422.1, GpmA, EDS07424.1, EDS07425.1, EDS07426.1, EDS07427.1, YvbK_1, queG, EDS07027.1, yafQ, EDS06693.1, EDS06699.1, EDS06700.1, EDS06701.1, YbhF, phoP_1, resE_3, EDS05906.1, EDS05907.1, EDS05544.1, EDS05545.1, EDS05546.1, EDS05547.1, EDS05548.1, EDS05550.1, EDS05551.1, dinJ, EDS05496.1
Mixed, incl. Toxin-antitoxin complex, and N-acyltransferase activity: EDS07416.1, EDS07417.1, EDS07418.1, EDS07419.1, EDS07420.1, EDS07421.1, EDS07422.1, GpmA, EDS07424.1, EDS07425.1, EDS07426.1, EDS07427.1, YvbK_1, queG, EDS07027.1, yafQ, EDS06693.1, EDS06699.1, EDS06700.1, EDS06701.1, YbhF, phoP_1, resE_3, EDS05906.1, EDS05907.1, dinJ, EDS05496.1
Mixed, incl. N-acyltransferase activity, and Toxin-antitoxin complex: EDS07416.1, EDS07417.1, EDS07418.1, EDS07419.1, EDS07420.1, EDS07421.1, EDS07422.1, GpmA, EDS07424.1, EDS07425.1, EDS07426.1, EDS07427.1, YvbK_1, queG
Mixed, incl. Histidine phosphatase superfamily, and NUDIX hydrolase-like domain superfamily: EDS07421.1, EDS07422.1, GpmA, EDS07424.1, EDS07425.1
Mixed, incl. Toxin-antitoxin complex: EDS07416.1, EDS07417.1, EDS07418.1, EDS07419.1, EDS07420.1
Mixed, incl. RelB antitoxin, and ABC-2 family transporter protein: EDS07027.1, yafQ, EDS06693.1, EDS06699.1, EDS06700.1, EDS06701.1, YbhF, phoP_1, resE_3, dinJ, EDS05496.1
ABC-2 family transporter protein, and Signal transduction response regulator, C-terminal effector: EDS06700.1, EDS06701.1, YbhF, phoP_1, resE_3
Mixed, incl. Zinc-ribbon domain, and Cold shock domain: yfdH, EDS04877.1, rnr, smpB, EDS04881.1, EDS04882.1
Mixed, incl. Protein of unknown function (DUF3788), and Transcription regulator HTH, LysR: EDS05544.1, EDS05545.1, EDS05546.1, EDS05547.1, EDS05548.1, EDS05550.1, EDS05551.1
Mostly uncharacterized, incl. Protein of unknown function DUF4177, and Protein of unknown function DUF3795: EDS06783.1, EDS06784.1, EDS06785.1, flr_1, EDS06787.1, EDS06788.1, EDS06789.1, EDS06790.1, EDS06791.1, EDS06792.1, EDS06793.1, EDS06794.1
Mostly uncharacterized, incl. DNA integration: EDS06787.1, EDS06788.1, EDS06789.1, EDS06790.1, EDS06791.1, EDS06792.1
Mostly uncharacterized, incl. Integrase/recombinase, N-terminal, and Regulatory factor, effector binding domain superfamily: cat3, EDS07894.1, EDS07895.1, metG, EDS07897.1, EDS07898.1, EDS07899.1, EDS07900.1, EDS06754.1, EDS06755.1, XerD_7, EDS06757.1, EDS06758.1, recD2_3, EDS06762.1, EDS06763.1, EDS06764.1, EDS06765.1, EDS06766.1, EDS06767.1, EDS06768.1, EDS05877.1, EDS05878.1, EDS05879.1, EDS05881.1, EDS05882.1, EDS05883.1, EDS05884.1, EDS05885.1, EDS05886.1, EDS05887.1, EDS05888.1, EDS05889.1, EDS05891.1
Mostly uncharacterized, incl. Regulatory factor, effector binding domain superfamily, and Integrase/recombinase, N-terminal: EDS06754.1, EDS06755.1, XerD_7, EDS06757.1, EDS06758.1, recD2_3, EDS06762.1, EDS06763.1, EDS06764.1, EDS06765.1, EDS06766.1, EDS06767.1, EDS06768.1, EDS05877.1, EDS05878.1, EDS05879.1, EDS05881.1, EDS05882.1, EDS05883.1, EDS05884.1, EDS05885.1, EDS05886.1, EDS05887.1, EDS05888.1, EDS05889.1, EDS05891.1
Mixed, incl. Integrase/recombinase, N-terminal, and NAD catabolic process: EDS06754.1, EDS06755.1, XerD_7, EDS06757.1, EDS06758.1, recD2_3, EDS06762.1, EDS06763.1, EDS06764.1, EDS06765.1, EDS06766.1, EDS06767.1, EDS06768.1
Mixed, incl. NAD catabolic process, and UDP-glucose 4-epimerase activity: EDS06762.1, EDS06763.1, EDS06764.1, EDS06765.1, EDS06766.1, EDS06767.1, EDS06768.1
Mixed, incl. UvrD/REP helicase N-terminal domain, and Integrase/recombinase, N-terminal: EDS06754.1, EDS06755.1, XerD_7, EDS06757.1, EDS06758.1, recD2_3
Mixed, incl. Regulatory factor, effector binding domain superfamily, and Glyoxalase-like domain: EDS05881.1, EDS05882.1, EDS05883.1, EDS05884.1, EDS05885.1, EDS05886.1, EDS05887.1, EDS05888.1, EDS05889.1, EDS05891.1
Regulatory factor, effector binding domain superfamily, and Glyoxalase-like domain: EDS05886.1, EDS05887.1, EDS05888.1, EDS05889.1, EDS05891.1
Mixed, incl. Methionyl-tRNA synthetase, beta subunit, C-terminal, and DNA-binding domain superfamily: cat3, EDS07894.1, EDS07895.1, metG, EDS07897.1, EDS07898.1, EDS07899.1, EDS07900.1
Mixed, incl. Na+/H+ antiporter family, and Glycosyl hydrolase, five-bladed beta-propellor domain superfamily: EDS06951.1, EDS06952.1, EDS06953.1, EDS06954.1, EDS06955.1, EDS06956.1, gltC_2, nhaC, nhaC-2, EDS06960.1, fabG_2, EDS06659.1, EDS06660.1, sacB, EDS05565.1, EDS05566.1, EDS05567.1, mleN_5, mleN_1, EDS04955.1
Mixed, incl. Na+/H+ antiporter family, and Protein of unknown function DUF3788: EDS06951.1, EDS06952.1, EDS06953.1, EDS06954.1, EDS06955.1, EDS06956.1, gltC_2, nhaC, nhaC-2, EDS06960.1, fabG_2, mleN_5
Na+/H+ antiporter NhaC, and Cobalamin binding: gltC_2, nhaC, nhaC-2, EDS06960.1, fabG_2
Mixed, incl. Protein of unknown function DUF3788, and Integrase, catalytic domain: EDS06951.1, EDS06952.1, EDS06953.1, EDS06954.1, EDS06955.1, EDS06956.1
Mixed, incl. Glycosyl hydrolase, five-bladed beta-propellor domain superfamily: EDS06659.1, EDS06660.1, sacB, EDS05565.1, EDS05566.1, EDS05567.1
Mixed, incl. Response to virus, and Recombinase: cas2, cas1, cas4, EDS06798.1, csd1, cas5d, rgy, EDS06802.1, EDS06804.1, EDS06806.1, EDS05705.1, EDS05706.1, EDS05707.1, EDS05708.1, EDS05709.1, EDS05710.1, EDS05711.1, EDS05712.1, EDS05713.1, EDS05714.1, EDS05715.1
Mixed, incl. Response to virus, and Recombinase: EDS05705.1, EDS05706.1, EDS05707.1, EDS05708.1, EDS05709.1, EDS05710.1, EDS05711.1, EDS05712.1, EDS05713.1, EDS05714.1, EDS05715.1
Response to virus, and Ubiquitin-like modifier activating enzyme activity: EDS05705.1, EDS05706.1, EDS05707.1, EDS05708.1, EDS05710.1
Mixed, incl. Recombinase, and Domain of unknown function DUF4368: EDS05711.1, EDS05712.1, EDS05713.1, EDS05714.1, EDS05715.1
Maintenance of DNA repeat elements, and Response to virus: cas2, cas1, cas4, EDS06798.1, csd1, cas5d, rgy
Mostly uncharacterized, incl. Type 1 protein exporter, and AAA domain: EDS07776.1, EDS07777.1, EDS07778.1, EDS07779.1, EDS06770.1, EDS06771.1, bin3_4, EDS06738.1, EDS06739.1, EDS06740.1, EDS06741.1, EDS06743.1, EDS06744.1, EDS06745.1, EDS06747.1, EDS06748.1, EDS05945.1, EDS05946.1, EDS05947.1, EDS05948.1, EDS05208.1, EDS05209.1, yheI, EDS05211.1, EDS05212.1, EDS05213.1, EDS05214.1, EDS05215.1, EDS05216.1, EDS05217.1
Mostly uncharacterized, incl. Type 1 protein exporter, and Protein repair: EDS06738.1, EDS06739.1, EDS06740.1, EDS06741.1, EDS06743.1, EDS06744.1, EDS06745.1, EDS06747.1, EDS06748.1, EDS05208.1, EDS05209.1, yheI, EDS05211.1, EDS05212.1, EDS05213.1, EDS05214.1, EDS05215.1, EDS05216.1, EDS05217.1
Mixed, incl. Type 1 protein exporter, and Dimerisation domain of Zinc Transporter: EDS05208.1, EDS05209.1, yheI, EDS05211.1, EDS05212.1, EDS05213.1, EDS05214.1, EDS05215.1, EDS05216.1, EDS05217.1
Type 1 protein exporter, and Helix_turn_helix multiple antibiotic resistance protein: EDS05209.1, yheI, EDS05211.1, EDS05212.1, EDS05213.1
Mixed, incl. Protein repair, and Amine metabolic process: EDS06738.1, EDS06739.1, EDS06740.1, EDS06741.1, EDS06743.1, EDS06744.1, EDS06745.1
Mostly uncharacterized, incl. AAA domain, and PIN-like domain superfamily: EDS07776.1, EDS07777.1, EDS07778.1, EDS07779.1, EDS06770.1, EDS06771.1, bin3_4, EDS05945.1, EDS05946.1, EDS05947.1, EDS05948.1
